Organism: Beta vulgaris subsp. vulgaris
Source: MapMan bin assignment (MapMan store resource 534)

Subgroup 1 (4):
bv8_191080_zfdo, bv7_169460_ujyx, bv7_169440_pnxy, bv1_001430_nmiw

Subgroup 2 (4):
bv7_169460_ujyx, bv6_155460_rmjw, bv4_089170_ekuu, bv5_102860_iscd

Subgroup 3 (1):
bv3_058780_fqme

MapMan bin: Multi-process regulation > phosphatidylinositol and inositol phosphate system > degradation > SAC phosphoinositide phosphatase activities
Identifier: 27.6.2.6
Parent bin: Multi-process regulation > phosphatidylinositol and inositol phosphate system > degradation
Child terms with annotated genes: Multi-process regulation > phosphatidylinositol and inositol phosphate system > degradation > SAC phosphoinositide phosphatase activities > SAC-group-I phosphoinositide 3,5-phosphatase (4); Multi-process regulation > phosphatidylinositol and inositol phosphate system > degradation > SAC phosphoinositide phosphatase activities > SAC-group-II  phosphoinositide 3-/4-phosphatase (4); Multi-process regulation > phosphatidylinositol and inositol phosphate system > degradation > SAC phosphoinositide phosphatase activities > SAC-group-III phosphoinositide phosphatase (1)
